EMBL GEMs Staphylococcus hyicus ATCC 11249: Transport, Outer Membrane Porin
Organism: Staphylococcus hyicus ATCC 11249
34 reactions.
The model file names no subsystems; reactions are grouped by the subsystem or pathway that their identifiers have in BiGG, VMH, KEGG or MetaCyc, so a group may be only a fragment of its pathway.

- 2',3'-Cyclic AMP [extracellular space] <=> 2',3'-Cyclic AMP [periplasm]. 23cAMP transport via diffusion (extracellular to periplasm), no gene assigned.
- 2',3'-Cyclic CMP [extracellular space] <=> 2',3'-Cyclic CMP [periplasm]. 23cCMP transport via diffusion (extracellular to periplasm), no gene assigned.
- 2',3'-Cyclic GMP [extracellular space] <=> 2',3'-Cyclic GMP [periplasm]. 23cGMP transport via diffusion (extracellular to periplasm), no gene assigned.
- 2',3'-Cyclic UMP [extracellular space] <=> 2',3'-Cyclic UMP [periplasm]. 23cUMP transport via diffusion (extracellular to periplasm), no gene assigned.
- L-alanine-D-glutamate-meso-2,6-diaminoheptanedioate [extracellular space] <=> L-alanine-D-glutamate-meso-2,6-diaminoheptanedioate [periplasm]. LalaDgluMdap (tripeptide) transport via diffusion (extracellular to periplasm), no gene assigned.
- L-alanine-D-glutamate-meso-2,6-diaminoheptanedioate-D-alanine [extracellular space] <=> L-alanine-D-glutamate-meso-2,6-diaminoheptanedioate-D-alanine [periplasm]. LalaDgluMdapDala (pentapeptide) transport via diffusion (extracellular to periplasm), no gene assigned.
- D-Alanyl-D-alanine [extracellular space] <=> D-Alanyl-D-alanine [periplasm]. D-alanyl-D-alanine (DalaDala) transport via diffusion (extracellular to periplasm), no gene assigned.
- L-Alanine [extracellular space] <=> L-Alanine [periplasm]. L-alanine transport via diffusion (extracellular to periplasm), no gene assigned.
- N-Acetyl-D-glucosamine(anhydrous)N-Acetylmuramic acid [extracellular space] <=> N-Acetyl-D-glucosamine(anhydrous)N-Acetylmuramic acid [periplasm]. GlcNAc-anhMurNAc transport via diffusion (extracellular to periplasm), no gene assigned.
- L-Arabinose [extracellular space] <=> L-Arabinose [periplasm]. L-arabinose transport via diffusion (extracellular to periplasm), no gene assigned.
- L-Aspartate [extracellular space] <=> L-Aspartate [periplasm]. L-aspartate transport via diffusion (extracellular to periplasm), no gene assigned.
- Beta-Alanine [extracellular space] <=> Beta-Alanine [periplasm]. Beta-alanine transport via diffusion (extracellular to periplasm), no gene assigned.
- Cadmium [extracellular space] <=> Cadmium [periplasm]. Cadmium (Cd+2) transport via diffusion (extracellular to periplasm), no gene assigned.
- Citrate [extracellular space] <=> Citrate [periplasm]. Citrate transport via diffusion (extracellular to periplasm), no gene assigned.
- L-Carnitine [extracellular space] <=> L-Carnitine [periplasm]. L-carnitine transport via diffusion (extracellular to periplasm), no gene assigned.
- Cu2+ [extracellular space] <=> Cu2+ [periplasm]. Copper (Cu+2) transport via diffusion (extracellular to periplasm), no gene assigned.
- L-Cysteine [extracellular space] <=> L-Cysteine [periplasm]. L-cysteine transport via diffusion (extracellular to periplasm), no gene assigned.
- Cytidine [extracellular space] <=> Cytidine [periplasm]. Cytidine transport via diffusion (extracellular to periplasm), no gene assigned.
- D-Serine [extracellular space] <=> D-Serine [periplasm]. D-serine transport via diffusion (extracellular to periplasm), no gene assigned.
- Fe3+ [extracellular space] <=> Fe3+ [periplasm]. Iron (III) transport via diffusion (extracellular to periplasm), no gene assigned.
- Ferrioxamine-E [extracellular space] <=> Ferrioxamine-E [periplasm]. Ferrioxamine E transport via diffusion extracellular to periplasm, no gene assigned.
- Glycerophosphoglycerol [extracellular space] <=> Glycerophosphoglycerol [periplasm]. Glycerophoglycerol transport via diffusion (extracellular to periplasm), no gene assigned.
- Glycine [extracellular space] <=> Glycine [periplasm]. Glycine transport via diffusion (extracellular to periplasm), no gene assigned.
- Guanosine [extracellular space] <=> Guanosine [periplasm]. Guanosine transport via diffusion (extracellular to periplasm), no gene assigned.
- H2O [extracellular space] <=> H2O [periplasm]. H2O transport via diffusion (extracellular to periplasm), spontaneous (no gene).
- Hg2+ [extracellular space] <=> Hg2+ [periplasm]. Mercury (Hg+2) transport via diffusion (extracellular to periplasm), no gene assigned.
- Melibiose [extracellular space] <=> Melibiose [periplasm]. Melibiose transport via diffusion (extracellular to periplasm), no gene assigned.
- Mn2+ [extracellular space] <=> Mn2+ [periplasm]. Manganese (Mn+2) transport via diffusion (extracellular to periplasm), no gene assigned.
- Nitrous oxide [extracellular space] <=> Nitrous oxide [periplasm]. Nitrious oxide transport via diffusion (extracellular to periplasm), no gene assigned.
- Ammonium [extracellular space] <=> Ammonium [periplasm]. Ammonia transport via diffusion (extracellular to periplasm), spontaneous (no gene).
- Nickel [extracellular space] <=> Nickel [periplasm]. Nickel transport via diffusion (extracellular to periplasm), no gene assigned.
- Phosphate [extracellular space] <=> Phosphate [periplasm]. Phosphate transport via diffusion (extracellular to periplasm), no gene assigned.
- Succinate [extracellular space] <=> Succinate [periplasm]. Succinate transport via diffusion (extracellular to periplasm), no gene assigned.
- Sucrose [extracellular space] <=> Sucrose [periplasm]. Sucrose transport transport via diffusion (extracellular to periplasm), no gene assigned.